A KEGG organism pathway
Organism: Perca fluviatilis (European perch) (Eukaryotes > Animals > Fishes > other Teleostei)
The steps and any description are KEGG's general ones. This genome's genes are matched to them by orthology.
Only part of this genome's gene assignments is listed here.

Genes:
- cftr (120563322): cystic fibrosis transmembrane conductance regulator [K05031; EC 5.6.1.6]
- abcc8 (120563811): ATP-binding cassette subfamily C (CFTR/MRP) member 8 [K05032]
- abca3b (120574311): ATP-binding cassette, subfamily A (ABC1), member 3 [K05643]
- abca4a (120552327): ATP-binding cassette, subfamily A (ABC1), member 4 [K05644]
- 120568298: ATP-binding cassette, subfamily A (ABC1), member 4 [K05644]
- abcb4 (120561847): ATP-binding cassette, subfamily B (MDR/TAP), member 1 [K05658; EC 7.6.2.2]
- abcb6a (120554043): ATP-binding cassette, subfamily B (MDR/TAP), member 6 [K05661]
- abcb6b (120570104): ATP-binding cassette, subfamily B (MDR/TAP), member 6 [K05661]
- abcb7 (120567021): ATP-binding cassette, subfamily B (MDR/TAP), member 7 [K05662]
- abcc6a (120568018): ATP-binding cassette, subfamily C (CFTR/MRP), member 1 [K05665; EC 7.6.2.3]
- abcc1 (120574557): ATP-binding cassette, subfamily C (CFTR/MRP), member 1 [K05665; EC 7.6.2.3]
- abcc3 (120551043): ATP-binding cassette, subfamily C (CFTR/MRP), member 3 [K05667]
- wu:fb13g09 (120566757): ATP-binding cassette, subfamily C (CFTR/MRP), member 5 [K05668]
- abcc10 (120564064): ATP-binding cassette, subfamily C (CFTR/MRP), member 10 [K05674]
- 120553632: ATP-binding cassette, subfamily D (ALD), member 2 [K05676; EC 7.6.2.4]
- abcd3a (120552135): ATP-binding cassette, subfamily D (ALD), member 3 [K05677; EC 7.6.2.4]
- abcd4 (120546188): ATP-binding cassette, subfamily D (ALD), member 4 [K05678; EC 7.6.2.8]
- abcg1 (120553575): ATP-binding cassette, subfamily G (WHITE), member 1 [K05679]
- abcg4a (120544421): ATP-binding cassette, subfamily G (WHITE), member 4 [K05680]
- 120570576: ATP-binding cassette, subfamily G (WHITE), member 4 [K05680]

This pathway is ABC transporters - Perca fluviatilis (European perch).
KEGG pathway pflt02010
Class: Environmental Information Processing > Membrane transport
